Purine nucleoside salvage in Ethanoligenens harbinense YUAN-3

Class: Purine metabolism. Proteins placed by automatic annotation (unreviewed entries).

Member: purine-nucleoside phosphorylase (EC 2.4.2.1). Genes: Ethha_0345 (E6U7Z9)
  a purine 2'-deoxy-D-ribonucleoside + phosphate = a purine nucleobase + 2-deoxy-alpha-D-ribose 1-phosphate [RHEA:36431]
